Organism: Kordiimonas lacus. Proteins placed by automatic annotation (unreviewed entries).

Member: ribonucleoside-diphosphate reductase (EC 1.17.4.1). Genes: SAMN04488071_0636 (A0A1G6UMH4), SAMN04488071_0638 (A0A1G6UPT0)
  a 2'-deoxyribonucleoside 5'-diphosphate + [thioredoxin]-disulfide + H2O = a ribonucleoside 5'-diphosphate + [thioredoxin]-dithiol [RHEA:23252]

Pathway: DNA replication (genetic information processing) in Kordiimonas lacus.
